2259134.3 (emmamglass/PATHGENN): Methane metabolism
Organism: Sutterella megalosphaeroides
7 reactions and 12 genes.
The model file names no subsystems; reactions are grouped by the subsystem or pathway that their identifiers have in BiGG, VMH, KEGG or MetaCyc, so a group may be only a fragment of its pathway.
Gene identifiers with a prefix, such as chk:D4L85_08130, appear to be sequence matches in KEGG and can belong to other species.

1. Coenzyme B:coenzyme M:methanophenazine oxidoreductase, EC 1.8.98.1
   CoM-S-S-CoB + Dihydromethanophenazine <=> HTP + Methanophenazine + CoM  (cytosol)
   Genes: chk:D4L85_08130

2. Fructose-Bisphosphate Aldolase, Putative, EC 4.1.2.13
   Glyceraldehyde3-phosphate + Glycerone-phosphate <=> D-fructose-1,6-bisphosphate  (cytosol)
   Genes: sutt:SUTMEG_20470

3. Fructose-1,6-Bisphosphatase, Putative / D-Fructose-1,6-Bisphosphate 1-Phosphohydrolase, Putative / Fbpase, Putative, EC 3.1.3.11
   H2O + D-fructose-1,6-bisphosphate <=> Phosphate + D-fructose-6-phosphate  (cytosol)
   Genes: sutt:SUTMEG_20680

4. carbon-monoxide,water:ferredoxin oxidoreductase, EC 1.2.7.4
   Reducedferredoxin + CO2 + 3 H+ <=> CO + Oxidizedferredoxin + H2O  (cytosol)
   Genes: mmx:MmarC6_1172 or dca:Desca_0852 or dsy:DSY2629

5. Formate dehydrogenase (NADP+), EC 1.17.1.10, 1.2.1.43
   Formate + NADP => NADPH + CO2  (cytosol)
   Genes: mca:MCA0770 or dax:FDQ92_14660 or sutt:SUTMEG_16550 or adg:Adeg_0334

6. 5,10-methylenetetrahydromethanopterin:glycine hydroxymethyltransferase, EC 2.1.2.-, 2.1.2.1
   H4MPT + L-Serine <=> 5,10-Methylenetetrahydromethanopterin + H2O + Glycine  (cytosol)
   Genes: sutt:SUTMEG_03680

7. Hydrogen:Coenzyme F420 Oxidoreductase, EC 1.12.98.1
   Coenzyme F420 + H+ + H2 <=> Reduced coenzyme F420  (cytosol)
   Genes: rci:RCIA172